# PK02366.4 targets

Organism: Cannabis sativa
Source: PlantRegMap
Method: promoter scan with the factor's binding motif, no further support

Genes with the motif in their promoter (654):
PK00221.1, PK00260.1_43, PK00305.1, PK00463.1, PK00463.1_2, PK00468.1_3, PK00468.2_2, PK00509.1, PK00565.1, PK00569.1, PK00569.1_2, PK00685.1, PK00702.9, PK00720.2, PK00763.1, PK00763.1_2, PK00763.2, PK00763.2_2, PK00917.2, PK00925.1, PK00994.1, PK00994.2, PK00997.3_2, PK01018.1, PK01023.10,
PK01072.1, PK01089.1, PK01089.1_2, PK01170.1_2, PK01211.5, PK01211.5_2, PK01364.2_2, PK01364.2_3, PK01424.3_2, PK01487.1_195, PK01487.1_57, PK01548.1, PK01604.1_3, PK01633.1_7, PK01641.1, PK01641.1_10, PK01641.1_11, PK01641.1_12, PK01641.1_13, PK01641.1_14, PK01641.1_15, PK01641.1_16, PK01641.1_17, PK01641.1_18, PK01641.1_20,
PK01641.1_21, PK01641.1_24, PK01641.1_25, PK01641.1_27, PK01641.1_29, PK01641.1_30, PK01641.1_31, PK01641.1_33, PK01641.1_34, PK01641.1_36, PK01641.1_37, PK01641.1_39, PK01641.1_4, PK01641.1_40, PK01641.1_41, PK01641.1_42, PK01641.1_43, PK01641.1_44, PK01641.1_45, PK01641.1_46, PK01641.1_47, PK01641.1_52, PK01641.1_53, PK01641.1_6, PK01641.1_7,
PK01641.1_9, PK01754.1, PK01970.1_3, PK01970.3, PK02019.1_2, PK02044.1, PK02044.2, PK02118.2, PK02205.1, PK02258.1, PK02278.1, PK02336.1_2, PK02382.3, PK02382.3_2, PK02491.1, PK02491.1_2, PK02691.2, PK02691.5, PK02713.1_2, PK02755.1, PK02766.1, PK02772.1, PK02773.1_2, PK02987.2_152, PK02987.2_208,
PK02987.2_62, PK02987.4_183, PK02987.4_249, PK02987.4_69, PK03195.1_2, PK03195.2_2, PK03249.1_2, PK03295.1_2, PK03317.1_5, PK03325.2_5, PK03325.3, PK03374.2_2, PK03388.1, PK03388.2, PK03429.7_2, PK03552.1, PK03652.1, PK03729.1_2, PK03785.2, PK03785.2_2, PK04111.2_3, PK04111.2_4, PK04111.2_5, PK04353.1, PK04353.2,
PK04409.1, PK04442.1, PK04513.3_2, PK04513.3_3, PK04560.1, PK04644.1_3, PK04805.5, PK05166.2, PK05178.1, PK05373.2, PK05547.2_2, PK05571.1, PK05883.1, PK05917.2, PK05917.4, PK05963.1_3, PK05969.2, PK06070.1_2, PK06070.1_3, PK06091.1_2, PK06091.1_3, PK06106.1, PK06106.2, PK06129.2, PK06136.1_2,
PK06170.2_3, PK06177.1, PK06211.1, PK06211.2, PK06211.3, PK06248.1, PK06248.1_5, PK06371.1_2, PK06469.1, PK06536.1_3, PK06605.1, PK06605.1_2, PK06605.1_3, PK06614.4_102, PK06614.4_114, PK06614.4_118, PK06614.4_188, PK06614.4_45, PK06641.1_2, PK06641.1_3, PK06693.2_3, PK06885.1, PK06915.1_2, PK07215.1, PK07280.1,
PK07421.1, PK07421.1_2, PK07510.1, PK07694.1, PK07829.1_2, PK07928.1, PK07931.2_2, PK08007.2, PK08075.1_5, PK08106.1, PK08117.1, PK08117.2, PK08124.2, PK08223.1, PK08400.1_5, PK08456.3, PK08462.1, PK08534.1, PK08691.1_17, PK08817.2, PK08897.1, PK08897.1_2, PK09138.1, PK09182.1_2, PK09206.1_2,
PK09276.1, PK09276.1_2, PK09291.2, PK09382.1_2, PK09411.1_2, PK09411.2, PK09463.1, PK09477.1_3, PK09703.2, PK09703.2_2, PK09725.1_4, PK09743.1_2, PK09841.1_2, PK09841.2, PK09841.3, PK09841.3_2, PK09854.1, PK09854.1_2, PK09973.1_3, PK10035.1, PK10246.1_4, PK10484.1, PK10526.1_3, PK10549.1_5, PK10554.3_2,
PK10660.2, PK10765.1_2, PK10780.1, PK11195.1, PK11281.1_4, PK11416.1, PK11416.1_2, PK11549.1, PK11557.1, PK11558.1, PK11835.2, PK11873.1, PK11906.1_2, PK11990.1_2, PK12017.1, PK12108.1, PK12132.10, PK12140.1, PK12140.1_3, PK12140.1_4, PK12165.1, PK12268.1, PK12268.1_4, PK12275.4, PK12275.4_5,
PK12275.4_7, PK12375.1, PK12393.1_2, PK12393.2_2, PK12402.1_3, PK12419.1, PK12503.1_4, PK12503.1_7, PK12628.1, PK12628.2, PK12638.1_3, PK12638.2, PK12823.1, PK12823.1_2, PK12856.1, PK12856.1_2, PK13001.1, PK13001.1_2, PK13056.1_3, PK13056.2_2, PK13169.1, PK13179.1_2, PK13224.1, PK13224.1_2, PK13270.2,
PK13270.2_2, PK13517.1_3, PK13531.1_2, PK13646.1_3, PK13646.1_4, PK13743.2, PK13747.2, PK13749.2, PK13771.1_2, PK13806.1_3, PK13960.1_5, PK13985.5, PK13985.8, PK13985.8_2, PK14209.1, PK14230.1, PK14424.1, PK14445.1, PK14474.1, PK14474.1_4, PK14503.2, PK14503.2_2, PK14673.1_6, PK14863.1, PK14906.1,
PK14906.1_10, PK14906.1_100, PK14906.1_101, PK14906.1_102, PK14906.1_103, PK14906.1_104, PK14906.1_105, PK14906.1_106, PK14906.1_107, PK14906.1_108, PK14906.1_109, PK14906.1_11, PK14906.1_110, PK14906.1_111, PK14906.1_112, PK14906.1_113, PK14906.1_114, PK14906.1_115, PK14906.1_116, PK14906.1_117, PK14906.1_118, PK14906.1_119, PK14906.1_12, PK14906.1_120, PK14906.1_121,
PK14906.1_122, PK14906.1_123, PK14906.1_124, PK14906.1_125, PK14906.1_126, PK14906.1_127, PK14906.1_128, PK14906.1_129, PK14906.1_13, PK14906.1_130, PK14906.1_131, PK14906.1_132, PK14906.1_133, PK14906.1_134, PK14906.1_135, PK14906.1_136, PK14906.1_137, PK14906.1_138, PK14906.1_139, PK14906.1_14, PK14906.1_140, PK14906.1_141, PK14906.1_142, PK14906.1_143, PK14906.1_144,
PK14906.1_145, PK14906.1_146, PK14906.1_15, PK14906.1_16, PK14906.1_17, PK14906.1_18, PK14906.1_19, PK14906.1_2, PK14906.1_20, PK14906.1_21, PK14906.1_22, PK14906.1_23, PK14906.1_24, PK14906.1_25, PK14906.1_26, PK14906.1_27, PK14906.1_28, PK14906.1_29, PK14906.1_3, PK14906.1_30, PK14906.1_31, PK14906.1_32, PK14906.1_33, PK14906.1_34, PK14906.1_35,
PK14906.1_36, PK14906.1_37, PK14906.1_38, PK14906.1_39, PK14906.1_4, PK14906.1_40, PK14906.1_41, PK14906.1_42, PK14906.1_43, PK14906.1_44, PK14906.1_45, PK14906.1_46, PK14906.1_47, PK14906.1_48, PK14906.1_49, PK14906.1_5, PK14906.1_50, PK14906.1_51, PK14906.1_52, PK14906.1_53, PK14906.1_54, PK14906.1_55, PK14906.1_56, PK14906.1_57, PK14906.1_58,
PK14906.1_59, PK14906.1_6, PK14906.1_60, PK14906.1_61, PK14906.1_62, PK14906.1_63, PK14906.1_64, PK14906.1_65, PK14906.1_66, PK14906.1_67, PK14906.1_68, PK14906.1_69, PK14906.1_7, PK14906.1_70, PK14906.1_71, PK14906.1_72, PK14906.1_73, PK14906.1_74, PK14906.1_75, PK14906.1_76, PK14906.1_77, PK14906.1_78, PK14906.1_8, PK14906.1_80, PK14906.1_81,
PK14906.1_82, PK14906.1_83, PK14906.1_84, PK14906.1_85, PK14906.1_86, PK14906.1_87, PK14906.1_88, PK14906.1_89, PK14906.1_9, PK14906.1_90, PK14906.1_91, PK14906.1_92, PK14906.1_93, PK14906.1_94, PK14906.1_95, PK14906.1_96, PK14906.1_97, PK14906.1_98, PK14906.1_99, PK15122.1, PK15158.2, PK15223.1, PK15316.3, PK15316.3_3, PK15323.2_2,
PK15339.2_2, PK15646.1, PK15679.1, PK15720.1, PK15822.1, PK15858.2, PK16129.1, PK16149.1, PK16209.1, PK16234.1, PK16299.1_276, PK16299.1_386, PK16361.1, PK16369.1, PK16378.2_2, PK16381.1, PK16421.5, PK16421.6, PK16720.1, PK16727.3_2, PK16727.3_3, PK16743.1, PK16832.1_2, PK16832.1_3, PK16865.1_3,
PK16977.1, PK16982.1_2, PK16982.2, PK17001.1, PK17077.1_3, PK17077.2_3, PK17181.1, PK17181.1_2, PK17182.2, PK17242.1, PK17242.1_2, PK17242.1_3, PK17269.1, PK17334.1, PK17369.1_53, PK17523.1, PK17770.1, PK18064.1_2, PK18066.1_2, PK18424.1, PK18424.1_3, PK18424.3_3, PK18424.3_7, PK18549.1_139, PK18669.1_2,
PK18755.1, PK18892.1, PK19005.1, PK19005.1_2, PK19163.1, PK19173.3_10, PK19253.1, PK19283.1_2, PK19418.1_3, PK19583.1_2, PK19634.1, PK19634.1_2, PK19666.1, PK19929.2, PK19929.2_2, PK20016.1_3, PK20220.1, PK20234.1, PK20291.1, PK20408.1, PK20415.1_3, PK20587.1_2, PK20724.1, PK20724.1_2, PK20732.1,
PK20906.1, PK20916.1, PK20948.1, PK20948.1_2, PK20948.1_3, PK20948.1_5, PK20948.1_6, PK20949.1, PK20949.3, PK21082.1, PK21196.1_2, PK21196.1_3, PK21313.1_2, PK21420.1, PK21420.4, PK21463.1_2, PK21668.1, PK21668.1_2, PK21857.1_3, PK21857.2_2, PK21917.2, PK21917.2_2, PK21991.1, PK22185.1_2, PK22250.1_2,
PK22342.1, PK22376.1_4, PK22376.1_5, PK22415.1, PK22502.1_2, PK22512.1, PK22529.3, PK22581.1_5, PK22751.1, PK22960.1_14, PK23050.1, PK23164.1_2, PK23164.1_4, PK23164.1_5, PK23188.1, PK23435.3, PK23532.1_2, PK23532.1_3, PK23581.1_2, PK23765.1, PK23982.1_3, PK23982.2_3, PK24100.1_3, PK24263.1_4, PK24263.2_4,
PK24348.1, PK24432.1, PK24592.1_2, PK24751.1, PK24782.1, PK24822.1, PK24968.1_3, PK24968.1_4, PK24986.1_3, PK25121.1, PK25121.1_2, PK25121.1_3, PK25121.1_4, PK25121.1_5, PK25121.1_6, PK25121.1_7, PK25121.1_8, PK25223.1, PK25640.1, PK25640.1_2, PK25657.1, PK25657.1_2, PK25669.1, PK25669.1_2, PK25834.1_65,
PK25845.1_2, PK25916.1, PK26013.1, PK26159.1, PK26242.1_3, PK26333.1_2, PK26417.1, PK26417.1_2, PK26516.1, PK26684.1, PK26702.1, PK26715.1, PK26726.1, PK26741.1, PK26759.1, PK26879.1, PK26973.1, PK27070.1_457, PK27093.1_3, PK27093.1_4, PK27268.1, PK27315.1_2, PK27622.1, PK27750.1_3, PK28137.1,
PK28137.1_2, PK28169.1_2, PK28169.1_4, PK28169.1_5, PK28169.1_6, PK28169.1_7, PK28169.1_8, PK28169.1_9, PK28183.1, PK28268.1, PK28268.1_2, PK28293.1, PK28354.1, PK28354.1_2, PK28418.1_24, PK28460.1, PK28508.1_2, PK28567.1_2, PK28903.1, PK28950.1_2, PK28998.1, PK29272.1, PK29272.1_3, PK29420.1, PK29420.1_2,
PK29499.1, PK29499.1_2, PK29623.1, PK29664.1_2
